Organism: Intrasporangium oryzae NRRL B-24470. Proteins placed by automatic annotation (unreviewed entries).

Sub-pathway: L-seryl-tRNA(Sec) from L-serine and tRNA(Sec)
Step 1 of 1: serine--tRNA ligase (EC 6.1.1.11). Genes: serS (N865_04815, W9G8P0)
  tRNA(Ser) + L-serine + ATP = L-seryl-tRNA(Ser) + AMP + diphosphate + H(+) [RHEA:12292]
  tRNA(Sec) + L-serine + ATP = L-seryl-tRNA(Sec) + AMP + diphosphate + H(+) [RHEA:42580]

Sub-pathway: selenocysteinyl-tRNA(Sec) from L-seryl-tRNA(Sec) (bacterial route)
Step 1 of 1: L-seryl-tRNA(Sec) selenium transferase (EC 2.9.1.1). Genes: selA (N865_14365, W9G3P4)
  L-seryl-tRNA(Sec) + selenophosphate + H(+) = L-selenocysteinyl-tRNA(Sec) + phosphate [RHEA:22728]

Pathway: selenocysteinyl-tRNA(Sec) biosynthesis (aminoacyl-trna biosynthesis) in Intrasporangium oryzae NRRL B-24470.
